Cadherin signaling - Clupea harengus (Atlantic herring)
KEGG pathway char04519
Organism: Clupea harengus (Atlantic herring) (Eukaryotes > Animals > Fishes > other Teleostei)
The steps and any description are KEGG's general ones. This genome's genes are matched to them by orthology.

Interactions and regulation (reference wiring, genes placed by orthology):
- The complex of wasf1 + abi2a/abi2b + nckap1l/nckap1 + cyfip1/cyfip2 activates arpc5la group (arpc5la, arpc5b, arpc5lb, arpc4l, arpc3, arpc1a, arpc1b, actr3b, actr2a, actr2b, arpc2, 122132603 [ARPC5], 105897901 [ARPC4], zgc:86896, 105900701 [ACTR3], zgc:101810).
- arpc5la group activates actb1/actb2.
- wnt16 group (wnt16, wnt4, wnt4b, wnt1, wnt2, wnt2bb, wnt2ba, wnt3, wnt3a, wnt5a, wnt5b, wnt6b, wnt7ba, wnt7aa, wnt7bb, wnt7ab, wnt10b, wnt10a, wnt11f2, wnt11, wnt9b, wnt9a, 105907597 [WNT6]) activates the complex of lrp6/lrp5 + fzd10 group (fzd10, fzd9a, fzd9b, fzd8a, fzd3a, fzd3b, fzd7b, fzd1, fzd4, fzd6, 105895434 [FZD1_7]).
- The complex of lrp6/lrp5 + fzd10 group activates 105906681 [DVL].
- 105906681 [DVL] inhibits the complex of gsk3ba/105911913 [GSK3B] + axin1 group (axin1, axin2, 105893690 [AXIN1], 105900210 [AXIN2]) + apc2/apc.
- cdh5 group (cdh5, cdh7a, cdh10b, cdh10a, cdh11, cdh12a, cdh13, cdh15, cdh17, cdh26.1, cdh23, cdh22, 105900637 [CDH2], 105907106 [CDH2], 105902693 [CDH7], 105897225 [CDH12], 105897224 [CDH18], 105897214 [CDH20], 105892895 [CDH1], 105904217 [CDH1], 105906549 [CDH1]) dissociates from ctnnd1/ctnnd2a/ctnnd2b and ctnnb1/105890386 [CTNNB1].
- ctnnd1/ctnnd2a/ctnnd2b activates vav2.
- ctnnd1/ctnnd2a/ctnnd2b inhibits rhoac group (rhoac, rhoaa, rhoab, rhocb, rhoca, 105904931 [RHOA]).
- vav2 activates cdc42 group (cdc42, cdc42l, 105892051 [CDC42], 105906845 [CDC42]) and rac1a group (rac1a, rac2, rac3b, rac3a, 122130579 [RAC1]).
- rhoac group activates rock1/rock2a/rock2b.
- rock1/rock2a/rock2b indirectly activates chuk group (chuk, ikbkb, ikbkg, 105902233 [IKBKA]).
- chuk group activates nfkbiaa/nfkbiab by phosphorylation.
- nfkbiaa/nfkbiab dissociates from the complex of nfkb1 + rela.
- ctnnb1/105890386 [CTNNB1] indirectly activates ctnnb1/105890386 [CTNNB1].
- ctnnb1/105890386 [CTNNB1] dissociates from ctnna1/ctnna2.
- ctnnb1/105890386 [CTNNB1] activates the complex of lef1 group (lef1, tcf7, tcf7l2, tcf7l1b, tcf7l1a) + ep300a/crebbpa/ep300b.
- ctnna1/ctnna2 inhibits chuk group.
- gsk3ba/105911913 [GSK3B] inhibits ctnnb1/105890386 [CTNNB1] by phosphorylation.
- axin1 group activates the complex of gsk3ba/105911913 [GSK3B] + apc2/apc + csnk1a1.
- ptk2ba/ptk2bb inhibits rac1a group.
- ptk2ba/ptk2bb inhibits gsk3ba/105911913 [GSK3B] by phosphorylation.
- rac1a group activates wasf1.
- ppp1r1b/105913036 [PPP1R1B] inhibits ppp1cab group (ppp1cab, ppp1caa, ppp1cc, 105889818 [PPP1C], 105903144 [PPP1C], 122129456 [PPP1C]).
- cdh5 group binds ctnnb1/105890386 [CTNNB1], jupb/jupa and ctnnd1/ctnnd2a/ctnnd2b.
- cdh5 group activates egfra group (egfra, erbb2, 105896901 [EGFR], 105902239 [ERBB2]), fgfr1a/fgfr1b, met, flt4/kdr, igf1ra/105893090 [IGF1R] and pdgfra/pdgfrb/105904594 [PDGFRB].
- ctnnd1/ctnnd2a/ctnnd2b activates arhgap35b/arhgap35a.
- arhgap35b/arhgap35a inhibits rhoac group.
- jupb/jupa binds ctnna1/ctnna2.
- ctnna1/ctnna2 binds 122131835 [AJUBA], actb1/actb2 and afdna group (afdna, lima1b, lima1a, tjp1b, tjp1a, vcla, vclb, actn1, actn4).
- ctnna1/ctnna2 activates the complex of wwc1 + nf2a/nf2b.
- 122131835 [AJUBA] indirectly activates yap1/wwtr1.
- 122131835 [AJUBA] inhibits the complex of lats1/lats2 + 105901248 [MOB1]/105911503 [MOB1]/105912585 [MOB1].
- The complex of lats1/lats2 + 105901248 [MOB1]/105911503 [MOB1]/105912585 [MOB1] inhibits yap1/wwtr1 by phosphorylation.
- afdna group binds actb1/actb2.
- ctnnb1/105890386 [CTNNB1] binds ctnna1/ctnna2.
- wwc1 activates the complex of lats1/lats2 + 105901248 [MOB1]/105911503 [MOB1]/105912585 [MOB1].
- nf2a/nf2b activates the complex of sav1 + stk3.
- The complex of sav1 + stk3 activates lats1/lats2 by phosphorylation.
- pcdh1b group (pcdh1b, pcdh1a, pcdh7a, pcdh20l, pcdh7b, pcdh11, pcdh20, pcdh9) inhibits ppp1cab group and ctnnb1/105890386 [CTNNB1].
- pcdh8.1 group (pcdh8.1, pcdh8.2, pcdh12, pcdh18b, pcdh10b, pcdh1a1, pcdh18a, pcdh10a, pcdh17, pcdh19, si:ch73-233f7.1, 105898059 [PCDH12_17_18], 105911939 [PCDH12_17_18], 105911965 [PCDH12_17_18]) indirectly activates the complex of gsk3ba/105911913 [GSK3B] + apc2/apc + csnk1a1.
- pcdh8.1 group activates taok3a group (taok3a, taok1b, taok1a, taok2b, 105911994 [TAO]).
- pcdh8.1 group binds cdh11/105900637 [CDH2]/105907106 [CDH2].
- mapk13 group (mapk13, mapk14a, mapk14b, mapk12a, mapk11, zgc:171775) activates the complex of 105900637 [CDH2]/105907106 [CDH2] + pcdh8.1 group + taok3a group.
- egfra group indirectly activates rras group (rras, rras2, mrasb, hrasa, kras, nras, 105892655 [HRAS], zgc:55558, 105897575 [KRAS]).
- rras group activates raf1a/raf1b.
- raf1a/raf1b activates map2k1 group (map2k1, map2k2b, map2k2a, 116219257 [MAP2K1], 105905870 [MAP2K2]) by phosphorylation.
- map2k1 group activates mapk1/mapk3/116218829 [ERK] by phosphorylation.
- pcdh8.1 group binds 105900637 [CDH2]/105907106 [CDH2] and the complex of wasf1 + abi2a/abi2b + nckap1l/nckap1 + cyfip1/cyfip2.
- The complex of wasf1 + abi2a/abi2b + nckap1l/nckap1 + cyfip1/cyfip2 activates arpc5la group.
- actb1/actb2 indirectly activates 105900637 [CDH2]/105907106 [CDH2] and gabrr3a group (gabrr3a, gabra3, gabra4, gabra2b, gabra5, gabra6b, gabra1, gabra2a, gabra6a, gabrb3, gabrb2b, gabrb2a, gabrb1, gabrd, gabrg3, gabrg2, gabrg1, gabrz, gabrb4, 105911714 [GABRA], 105911775 [GABRB], 105911715 [GABRG]).
- pcdh8.1 group binds gabrr3a group.
- erbin inhibits shoc2.
- shoc2 activates rras group.
- pkp1b/pkp1a inhibits the complex of ywhabl group (ywhabl, ywhaqb, ywhaba, ywhaz, ywhag1, ywhag2, ywhah, 105897063 [YWHAB_Q_Z], 122132102 [YWHAB_Q_Z], 105901406 [YWHAE], 105906671 [YWHAE]) + yap1/wwtr1.
- pkp2 indirectly activates yap1/wwtr1.
- pcdh15b/pcdh15a binds cdh23.
- cdh23 binds ush1c/ush1gb/ush1ga.
- ush1c/ush1gb/ush1ga binds myo1d group (myo1d, myo1ha, myo1g, myo1hb, myo1f, myo1ca, myo1cb, myo1b, myo1eb, myo7aa).
- cdh23 binds pcdh15b/pcdh15a.
- pcdh15b/pcdh15a binds the complex of lhfpl5b group (lhfpl5b, lhfpl5a, lhfpl4b, lhfpl2b, lhfpl4a, lhfpl6, lhfpl3, 105889748 [LHFPL], 105910363 [LHFPL]) + tmie + tmc3 group (tmc3, tmc4, tmc2a, tmc2b, tmc1, tmc6b, tmc8, tmc7, 105900247 [TMC], 105908947 [TMC]) + cib2.
- wnt16 group activates the complex of lrp6/lrp5 + fzd10 group.
- The complex of lrp6/lrp5 + fzd10 group indirectly activates ctnnb1/105890386 [CTNNB1].
- ctnnb1/105890386 [CTNNB1] activates the complex of lef1 group + ep300a/crebbpa/ep300b.
- The complex of dsg2.1/105900511 [DSG2]/116222084 [DSG2] + dsc2l/105900509 [DSC2] binds the complex of pkp3b group (pkp3b, pkp3a, pkp1b, pkp1a, pkp2) + dspa + jupb/jupa.
- The complex of dsg2.1/105900511 [DSG2]/116222084 [DSG2] + dsc2l/105900509 [DSC2] indirectly activates gja1b/gja1a and scn3b group (scn3b, scn1ba, scn1bb, scn2b, scn4bb, scn4ba, scn5lab, si:ch211-225p5.8).
- The complex of pkp3b group + dspa + jupb/jupa binds krt18b group (krt18b, krt18a.1, krt99, krt98, krt15, krt94, krt8, viml, vim, 105888676 [KRT1], 105888677 [KRT1], 105888678 [KRT1], 105888683 [KRT1], 105888684 [KRT1], 105888685 [KRT1], 105892211 [KRT1], 105896513 [KRT1], 105896514 [KRT1], zgc:92380, 105912994 [KRT1], 105913032 [KRT1], 116219228 [KRT1], 116219972 [KRT1], 116222017 [KRT1], si:ch211-243g18.2, 105889752 [KRT2], 105889753 [KRT2], 105897863 [KRT2], 105897909 [KRT2], si:dkey-222n6.2, 105903273 [KRT2], 105903274 [KRT2], 105907904 [KRT2], 116218201 [KRT2], 116218256 [KRT2], 116220171 [KRT2], 116220172 [KRT2], 116220190 [KRT2], si:dkey-222f2.1, 105892683 [DES], zgc:172323, 116221739 [DES], 105905621 [VIM], 105905633 [VIM], 105905643 [VIM], 105911470 [VIM], 116222854 [VIM], 116222855 [VIM], 116222856 [VIM], 116222857 [VIM]).
- jupb/jupa inhibits ctnnb1/105890386 [CTNNB1].
- dchs2/dchs1b/dchs1a binds fat4.
- fat4 binds amotl2a, the complex of mpdz/si:dkey-92j12.5 + pals1b/105909465 [MPP5] and rereb/rerea.
- celsr3 group (celsr3, celsr2, celsr1a, celsr1b) binds the complex of celsr3 group + vangl1/vangl2/105889412 [VANGL].
- fat3a group (fat3a, fat1b, fat2, fat1a, fat3b) binds rereb/rerea, abi2a group (abi2a, abi2b, nckap1l, nckap1, cyfip1, cyfip2, wasf1) and evla group (evla, evlb, enah, vaspb, vaspa).
- vangl1/vangl2/105889412 [VANGL] activates prickle3 group (prickle3, prickle2a, prickle1b, prickle1a, prickle2b).
- wnt5a group (wnt5a, wnt5b, wnt11f2, wnt11) activates the complex of celsr3 group + fzd10 group.
- The complex of celsr3 group + fzd10 group activates the complex of 105906681 [DVL] + ankrd6b/ankrd6a.
- The complex of 105906681 [DVL] + ankrd6b/ankrd6a activates daam2/daam1b/daam1a.
- The complex of 105906681 [DVL] + ankrd6b/ankrd6a indirectly activates rac1a group.
- daam2/daam1b/daam1a dissociates from rhoac group.
- rhoac group indirectly activates mapk8b group (mapk8b, mapk8a, mapk9, mapk10, 105912369 [JNK]).
- rac1a group indirectly activates mapk8b group.

Genes:
- wnt2 (105889709): wingless-type MMTV integration site family, member 2 [K00182]
- wnt2bb (105902211): wingless-type MMTV integration site family, member 2 [K00182]
- wnt2ba (105907639): wingless-type MMTV integration site family, member 2 [K00182]
- wnt3 (105888818): wingless-type MMTV integration site family, member 3 [K00312]
- wnt3a (105900539): wingless-type MMTV integration site family, member 3 [K00312]
- wnt4 (105895932): wingless-type MMTV integration site family, member 4 [K00408]
- wnt4b (105901609): wingless-type MMTV integration site family, member 4 [K00408]
- wnt5a (105898968): wingless-type MMTV integration site family, member 5 [K00444]
- wnt5b (105910477): wingless-type MMTV integration site family, member 5 [K00444]
- wnt6b (105902653): wingless-type MMTV integration site family, member 6 [K00445]
- 105907597: wingless-type MMTV integration site family, member 6 [K00445]
- wnt7ba (105904088): wingless-type MMTV integration site family, member 7 [K00572]
- wnt7aa (105909861): wingless-type MMTV integration site family, member 7 [K00572]
- wnt7bb (105913395): wingless-type MMTV integration site family, member 7 [K00572]
- wnt7ab (122130247): wingless-type MMTV integration site family, member 7 [K00572]
- wnt9b (105898630): wingless-type MMTV integration site family, member 9 [K01064]
- wnt9a (105900565): wingless-type MMTV integration site family, member 9 [K01064]
- wnt10b (105897339): wingless-type MMTV integration site family, member 10 [K01357]
- wnt10a (105902651): wingless-type MMTV integration site family, member 10 [K01357]
- wnt11f2 (105893175): wingless-type MMTV integration site family, member 11 [K01384]
- wnt11 (105900385): wingless-type MMTV integration site family, member 11 [K01384]
- wnt16 (105909549): wingless-type MMTV integration site family, member 16 [K01558]
- apc2 (105896425): adenomatosis polyposis coli protein [K02085]
- apc (105911864): adenomatosis polyposis coli protein [K02085]
- 105890386: catenin beta 1 [K02105]
- ctnnb1 (105910776): catenin beta 1 [K02105]
- axin1 (105890806): axin 1 [K02157]
- 105893690: axin 1 [K02157]
- fzd3a (105894433): frizzled 3 [K02329]
- fzd3b (105911197): frizzled 3 [K02329]
- 105906681: segment polarity protein dishevelled homolog DVL-2-like isoform X2 [K02353]
- fzd4 (105909328): frizzled 4 [K02354]
- fzd8a (105906249): frizzled 5/8 [K02375]
- fzd6 (105890431): frizzled 6 [K02376]
- 105895434: frizzled 1/7 [K02432]
- fzd7b (105901785): frizzled 1/7 [K02432]
- fzd1 (105910048): frizzled 1/7 [K02432]
- nfkb1 (105912617): nuclear factor NF-kappa-B p105 subunit isoform X2 [K02580]
- tcf7 (105893198): transcription factor 7 [K02620]
- 105892655: GTPase HRas-like [K02833]
- hrasa (105908806): HRas proto-oncogene, GTPase a [K02833]
- fzd10 (105904891): frizzled 9/10 [K02842]
- fzd9a (105906695): frizzled 9/10 [K02842]
- fzd9b (105911170): frizzled 9/10 [K02842]
- lrp6 (105909617): low-density lipoprotein receptor-related protein 6 isoform X1 [K03068]
- lrp5 (105911296): low-density lipoprotein receptor-related protein 5 isoform X4 [K03068]
- gsk3ba (105904055): glycogen synthase kinase-3 beta isoform X1 [K03083; EC 2.7.11.26]
- 105911913: glycogen synthase kinase-3 beta isoform X1 [K03083; EC 2.7.11.26]
- wnt1 (105897341): wingless-type MMTV integration site family, member 1 [K03209]
- 105896901: epidermal growth factor receptor isoform X1 [K04361; EC 2.7.10.1]
- egfra (105900501): epidermal growth factor receptor [K04361; EC 2.7.10.1]
- fgfr1a (105902754): fibroblast growth factor receptor 1-A isoform X2 [K04362; EC 2.7.10.1]
- fgfr1b (105912648): fibroblast growth factor receptor 1b isoform X1 [K04362; EC 2.7.10.1]
- pdgfra (105895070): platelet-derived growth factor receptor alpha isoform X1 [K04363; EC 2.7.10.1]
- raf1a (105900156): raf-1 proto-oncogene, serine/threonine kinase a isoform X2 [K04366; EC 2.7.11.1]
- raf1b (105904961): RAF proto-oncogene serine/threonine-protein kinase isoform X1 [K04366; EC 2.7.11.1]
- map2k1 (105892387): LOW QUALITY PROTEIN: dual specificity mitogen-activated protein kinase kinase 1 [K04368; EC 2.7.12.2]
- 116219257: dual specificity mitogen-activated protein kinase kinase 1-like [K04368; EC 2.7.12.2]
- 105905870: dual specificity mitogen-activated protein kinase kinase 2-like [K04369; EC 2.7.12.2]
- map2k2b (116219516): dual specificity mitogen-activated protein kinase kinase 2 [K04369; EC 2.7.12.2]
- map2k2a (122132003): dual specificity mitogen-activated protein kinase kinase 2-like [K04369; EC 2.7.12.2]
- mapk1 (105889999): mitogen-activated protein kinase 1 [K04371; EC 2.7.11.24]
- mapk3 (105910285): mitogen-activated protein kinase 3 [K04371; EC 2.7.11.24]
- 116218829: mitogen-activated protein kinase 1-like [K04371; EC 2.7.11.24]
- axin2 (105891815): axin 2 [K04385]
- 105900210: axin 2 [K04385]
- rac1a (122130089): ras-related C3 botulinum toxin substrate 1 [K04392]
- 122130579: ras-related C3 botulinum toxin substrate 1-like [K04392]
- 105892051: cell division control protein 42 homolog [K04393]
- cdc42 (105895933): LOW QUALITY PROTEIN: cell division control protein 42 homolog [K04393]
- cdc42l (105901650): cell division cycle 42, like [K04393]
- 105906845: cell division control protein 42 homolog [K04393]
- stk3 (105907728): serine/threonine-protein kinase 3 [K04412]
- taok3a (105893877): serine/threonine-protein kinase TAO3 [K04429; EC 2.7.11.1]
- taok1b (105896252): serine/threonine-protein kinase TAO1 [K04429; EC 2.7.11.1]
- taok1a (105898214): serine/threonine-protein kinase TAO1 isoform X1 [K04429; EC 2.7.11.1]
- taok2b (105909111): serine/threonine-protein kinase TAO2 [K04429; EC 2.7.11.1]
- 105911994: serine/threonine-protein kinase TAO2-like [K04429; EC 2.7.11.1]
- mapk8b (105893927): mitogen-activated protein kinase 8 isoform X1 [K04440; EC 2.7.11.24]
- mapk8a (105904364): mitogen-activated protein kinase 8 isoform X2 [K04440; EC 2.7.11.24]
- mapk9 (105907444): mitogen-activated protein kinase 9 isoform X1 [K04440; EC 2.7.11.24]
- mapk10 (105911485): mitogen-activated protein kinase 10 isoform X3 [K04440; EC 2.7.11.24]
- 105912369: mitogen-activated protein kinase 9-like [K04440; EC 2.7.11.24]
- zgc:171775 (105889751): STKc_p38 domain-containing protein [K04441; EC 2.7.11.24]
- mapk13 (105889772): mitogen-activated protein kinase 13 [K04441; EC 2.7.11.24]
- mapk14a (105893670): mitogen-activated protein kinase 14A [K04441; EC 2.7.11.24]
- mapk14b (105898139): mitogen-activated protein kinase 14B isoform X1 [K04441; EC 2.7.11.24]
- mapk12a (105905144): mitogen-activated protein kinase 12 [K04441; EC 2.7.11.24]
- mapk11 (105911368): mitogen-activated protein kinase 11 isoform X1 [K04441; EC 2.7.11.24]
- 105902233: inhibitor of nuclear factor kappa-B kinase subunit alpha-like isoform X1 [K04467; EC 2.7.11.10]
- chuk (105903749): inhibitor of nuclear factor kappa-B kinase subunit alpha [K04467; EC 2.7.11.10]
- tcf7l1b (105902771): transcription factor 7-like 1 [K04490]
- tcf7l1a (105912913): transcription factor 7-like 1 [K04490]
- tcf7l2 (105912592): transcription factor 7-like 2 [K04491]
- lef1 (105903964): lymphoid enhancer-binding factor 1 [K04492]
- ep300a (105888738): E1A/CREB-binding protein [K04498; EC 2.3.1.48]
- crebbpa (105896882): E1A/CREB-binding protein [K04498; EC 2.3.1.48]
- ep300b (105897972): E1A/CREB-binding protein [K04498; EC 2.3.1.48]
- psen1 (105899117): presenilin-1 isoform X1 [K04505; EC 3.4.23.-]
- 105889412: vang-like [K04510]
- vangl1 (105899350): vang-like [K04510]
- vangl2 (122129134): vang-like [K04510]
- prickle3 (105893625): prickle [K04511]
- prickle2a (105898959): prickle [K04511]
- prickle1b (105902599): prickle [K04511]
- prickle1a (105908794): prickle [K04511]
- prickle2b (105912185): prickle [K04511]
- daam2 (105888549): disheveled-associated activator of morphogenesis 2 [K04512]
- daam1b (105897733): disheveled-associated activator of morphogenesis 1b isoform X1 [K04512]
- daam1a (105899673): LOW QUALITY PROTEIN: disheveled-associated activator of morphogenesis 1 [K04512]
- rhoac (105890655): rho-related GTP-binding protein RhoA-C [K04513]
- rhoaa (105893671): rho-related GTP-binding protein RhoA-C-like [K04513]
- rhoab (105900164): rho-related GTP-binding protein RhoA-B [K04513]
- rhocb (105902219): rho-related GTP-binding protein RhoA-D [K04513]
- 105904931: rho-related GTP-binding protein RhoA-B [K04513]
- rhoca (105908082): ras homolog family member Ca [K04513]
- rock1 (105900588): rho-associated protein kinase 1 [K04514; EC 2.7.11.39]
- psen2 (105909396): presenilin-2 isoform X1 [K04522; EC 3.4.23.-]
- celsr1a (105898172): cadherin EGF LAG seven-pass G-type receptor 1 isoform X1 [K04600]
- celsr1b (105913361): cadherin EGF LAG seven-pass G-type receptor 1 isoform X1 [K04600]
- celsr2 (105897854): cadherin EGF LAG seven-pass G-type receptor 2 isoform X1 [K04601]
- celsr3 (105906365): cadherin EGF LAG seven-pass G-type receptor 3 [K04602]
- nfkbiaa (105892972): nuclear factor of kappa light polypeptide gene enhancer in B-cells inhibitor, alpha a [K04734]
- nfkbiab (105899594): nuclear factor of kappa light polypeptide gene enhancer in B-cells inhibitor, alpha b [K04734]
- rela (105903142): transcription factor p65 [K04735]
- scn5lab (105894747): voltage-gated sodium channel type V alpha [K04838]
- scn1ba (105891920): voltage-gated sodium channel type I beta [K04845]
- si:ch211-225p5.8 (105891950): voltage-gated sodium channel type I beta [K04845]
- scn1bb (105902057): voltage-gated sodium channel type I beta [K04845]
- scn2b (105902154): voltage-gated sodium channel type II beta [K04846]
- scn3b (105903775): voltage-gated sodium channel type III beta [K04847]
- scn4bb (105901044): voltage-gated sodium channel type IV beta [K04848]
- scn4ba (105902157): voltage-gated sodium channel type IV beta [K04848]
- 105902239: LOW QUALITY PROTEIN: receptor tyrosine-protein kinase erbB-2 [K05083; EC 2.7.10.1]
- erbb2 (122128993): LOW QUALITY PROTEIN: receptor tyrosine-protein kinase erbB-2 [K05083; EC 2.7.10.1]
- 105893090: insulin-like growth factor 1 receptor isoform X1 [K05087; EC 2.7.10.1]
- igf1ra (105904485): insulin-like growth factor 1a receptor [K05087; EC 2.7.10.1]
- 105904594: platelet-derived growth factor receptor beta-like [K05089; EC 2.7.10.1]
- pdgfrb (116220866): platelet-derived growth factor receptor beta [K05089; EC 2.7.10.1]
- flt4 (105906254): vascular endothelial growth factor receptor 3 isoform X1 [K05097; EC 2.7.10.1]
- kdr (105895252): LOW QUALITY PROTEIN: vascular endothelial growth factor receptor 2 [K05098; EC 2.7.10.1]
- met (105895653): LOW QUALITY PROTEIN: hepatocyte growth factor receptor [K05099; EC 2.7.10.1]
- ryk (105898342): tyrosine-protein kinase RYK isoform X1 [K05128; EC 2.7.10.1]
- gabra3 (105889613): gamma-aminobutyric acid receptor subunit alpha [K05175]
- gabra4 (105894092): gamma-aminobutyric acid receptor subunit alpha [K05175]
- gabra2b (105894093): gamma-aminobutyric acid receptor subunit alpha [K05175]
- gabra5 (105895014): gamma-aminobutyric acid receptor subunit alpha [K05175]
- gabra6b (105900325): gamma-aminobutyric acid receptor subunit alpha [K05175]
- gabra1 (105900326): gamma-aminobutyric acid receptor subunit alpha [K05175]
- gabra2a (105908206): gamma-aminobutyric acid receptor subunit alpha [K05175]
- 105911714: gamma-aminobutyric acid receptor subunit alpha [K05175]
- gabra6a (122130252): gamma-aminobutyric acid receptor subunit alpha [K05175]
- gabrb3 (105895109): gamma-aminobutyric acid receptor subunit beta [K05181]
- gabrb2b (105900357): gamma-aminobutyric acid receptor subunit beta [K05181]
- gabrb2a (105903412): gamma-aminobutyric acid receptor subunit beta [K05181]
- gabrb1 (105905030): gamma-aminobutyric acid receptor subunit beta [K05181]
- 105911775: gamma-aminobutyric acid receptor subunit beta [K05181]
- gabrd (105902214): gamma-aminobutyric acid receptor subunit delta [K05184]
- gabrg3 (105895013): gamma-aminobutyric acid receptor subunit gamma [K05186]
- gabrg2 (105900358): gamma-aminobutyric acid receptor subunit gamma [K05186]
- gabrg1 (105908205): gamma-aminobutyric acid receptor subunit gamma [K05186]
- 105911715: gamma-aminobutyric acid receptor subunit gamma [K05186]
- gabrz (105888750): gamma-aminobutyric acid receptor subunit pi [K05189]
- gabrr3a (105907433): gamma-aminobutyric acid receptor subunit rho-3a [K05190]
- gabrb4 (105889618): gamma-aminobutyric acid receptor subunit theta [K05192]
- rereb (105889184): arginine-glutamic acid dipeptide repeats protein [K05628]
- rerea (105899008): arginine-glutamic acid dipeptide repeats protein [K05628]
- 105892895: B-cadherin-like [K05689]
- 105904217: B-cadherin-like [K05689]
- 105906549: B-cadherin-like [K05689]
- ctnnd1 (105908487): catenin (cadherin-associated protein), delta 1 [K05690]
- ctnna1 (105904051): catenin alpha [K05691]
- ctnna2 (105908512): catenin alpha [K05691]
- actb1 (105910547): actin, cytoplasmic 1 [K05692]
- actb2 (122129504): actin, cytoplasmic 2 [K05692]
- actn1 (105890994): alpha-actinin-1 isoform X1 [K05699]
- actn4 (122129847): alpha-actinin-4 isoform X1 [K05699]
- vcla (105911467): vinculin a isoform X1 [K05700]
- vclb (105912901): vinculin b [K05700]
- tjp1b (105892343): tight junction protein 1 [K05701]
- tjp1a (105906243): tight junction protein 1 [K05701]
- afdna (105897055): afadin [K05702]
- ptk2aa (105904945): protein tyrosine kinase 2aa isoform X20 [K05725; EC 2.7.10.2]
- ptk2ab (105910607): LOW QUALITY PROTEIN: focal adhesion kinase 1 [K05725; EC 2.7.10.2]
- 122129975: focal adhesion kinase 1-like isoform X1 [K05725; EC 2.7.10.2]
- vav2 (105902481): guanine nucleotide exchange factor VAV2 isoform X1 [K05730]
- arhgap35b (105901059): rho GTPase-activating protein 35 [K05732]
- arhgap35a (105901528): rho GTPase-activating protein 35 [K05732]
- enah (105892808): enabled [K05746]
- cyfip1 (105895197): cytoplasmic FMR1 interacting protein [K05749]
- cyfip2 (105903911): cytoplasmic FMR1 interacting protein [K05749]
- nckap1l (105900648): NCK-associated protein 1 [K05750]
- nckap1 (105905953): NCK-associated protein 1 [K05750]
- abi2a (105892841): abl interactor 2 [K05751]
- abi2b (105896611): abl interactor 2 [K05751]
- wasf1 (105907268): WAS protein family, member 1 [K05753]
- arpc5la (105894696): actin-related protein 2\/3 complex subunit 5-like protein [K05754]
- arpc5b (105910733): actin-related protein 2\/3 complex subunit 5b [K05754]
- arpc5lb (105911118): actin related protein 2\/3 complex, subunit 5-like, b [K05754]
- 122132603: actin-related protein 2\/3 complex subunit 5-like protein [K05754]
- 105897901: actin-related protein 2\/3 complex subunit 4 [K05755]
- arpc4l (122130787): actin related protein 2\/3 complex, subunit 4, like [K05755]
- arpc3 (105890104): actin-related protein 2\/3 complex subunit 3 [K05756]
- arpc1a (122130761): actin-related protein 2\/3 complex subunit 1A [K05757]
- arpc1b (122130762): actin-related protein 2\/3 complex subunit 1B [K05757]
- zgc:86896 (122131007): actin-related protein 2\/3 complex subunit 1A-A [K05757]
- arpc2 (105908027): actin-related protein 2\/3 complex subunit 2 [K05758]
- ptk2ba (105895697): protein-tyrosine kinase 2-beta isoform X1 [K05871; EC 2.7.10.2]
- ptk2bb (105897727): protein tyrosine kinase 2 beta, b [K05871; EC 2.7.10.2]
- pals1b (105907252): MAGUK p55 subfamily member 5 [K06091]
- 105909465: MAGUK p55 subfamily member 5 [K06091]
- mpdz (105903070): multiple PDZ domain protein [K06095]
- si:dkey-92j12.5 (105903888): multiple PDZ domain protein [K06095]
- amotl2a (105898320): angiomotin like [K06104]
- psenen (105901280): presenilin enhancer 2 [K06170]
- ncstn (105889469): nicastrin [K06171]
- zgc:114200 (105894652): gamma-secretase subunit APH-1 [K06172]
- 105889818: serine/threonine-protein phosphatase PP1 catalytic subunit [K06269; EC 3.1.3.16]
- ppp1cab (105894037): serine/threonine-protein phosphatase PP1 catalytic subunit [K06269; EC 3.1.3.16]
- ppp1caa (105897688): protein phosphatase 1, catalytic subunit, alpha isozyme a [K06269; EC 3.1.3.16]
- ppp1cc (105902522): serine/threonine-protein phosphatase PP1-gamma catalytic subunit A [K06269; EC 3.1.3.16]
- 105903144: serine/threonine-protein phosphatase PP1 catalytic subunit [K06269; EC 3.1.3.16]
- 122129456: serine/threonine-protein phosphatase PP1 catalytic subunit [K06269; EC 3.1.3.16]
- vaspb (105899506): vasodilator-stimulated phosphoprotein isoform X1 [K06274]
- vaspa (105905428): vasodilator-stimulated phosphoprotein-like isoform X1 [K06274]
- cdh5 (105897808): cadherin 5, type 2, VE-cadherin [K06533]
- 105901406: 14-3-3 protein epsilon [K06630]
- 105906671: 14-3-3 protein epsilon-like isoform X1 [K06630]
- 105901248: MOB kinase activator 1B [K06685]
- 105911503: MOB kinase activator 1B-like [K06685]
- 105912585: MOB kinase activator 1A [K06685]
- adam10b (105892433): disintegrin and metalloproteinase domain-containing protein 10-like [K06704; EC 3.4.24.81]
- adam10a (105893023): disintegrin and metalloproteinase domain-containing protein 10 [K06704; EC 3.4.24.81]
- 122132156: disintegrin and metalloproteinase domain-containing protein 10-like isoform X1 [K06704; EC 3.4.24.81]
- 105900637: cadherin-2 [K06736]
- 105907106: cadherin-2-like [K06736]
- cdh7a (105900491): cadherin 7, type 2 [K06799]
- 105902693: cadherin 7, type 2 [K06799]
- cdh10b (105897226): cadherin 10, type 2, T2-cadherin [K06802]
- cdh10a (105900483): cadherin 10, type 2, T2-cadherin [K06802]
- cdh11 (105897813): cadherin 11, type 2, OB-cadherin [K06803]
- 105897225: cadherin 12, type 2, N-cadherin 2 [K06804]
- cdh12a (105900482): cadherin 12, type 2, N-cadherin 2 [K06804]
- 105897224: cadherin 18, type 2 [K06805]
- 105897214: cadherin 20, type 2 [K06807]
- cdh13 (105892427): cadherin 13, H-cadherin [K06808]
- cdh15 (105892908): cadherin 15, M-cadherin [K06809]
- cdh17 (105897805): cadherin 17, LI cadherin [K06811]
- cdh22 (105895883): cadherin 22 [K06812]
- cdh23 (105890880): cadherin 23 [K06813]
- ikbkb (105898455): inhibitor of nuclear factor kappa-B kinase subunit beta isoform X1 [K07209; EC 2.7.11.10]
- ikbkg (105894130): NF-kappa-B essential modulator isoform X3 [K07210]
- gja1b (105901716): gap junction alpha-1 protein [K07372]
- gja1a (105908301): gap junction alpha-1 protein [K07372]
- 105900511: desmoglein-2-like isoform X1 [K07597]
- dsg2.1 (105907102): desmoglein-2-like [K07597]
- 116222084: desmoglein-2-like [K07597]
- 105900509: desmocollin-2 [K07601]
- dsc2l (105907103): desmocollin 2 like [K07601]
- 105888676: keratin, type I cytoskeletal 13-like [K07604]
- 105888677: keratin, type I cytoskeletal 13-like [K07604]
- 105888678: keratin, type I cytoskeletal 13-like [K07604]
- 105888683: keratin, type I cytoskeletal 13-like [K07604]
- 105888684: keratin, type I cytoskeletal 13-like [K07604]
- 105888685: keratin, type I cytoskeletal 13-like [K07604]
- 105892211: keratin, type I cytoskeletal 13-like [K07604]
- 105896513: keratin, type I cytoskeletal 13-like [K07604]
- 105896514: keratin, type I cytoskeletal 13-like [K07604]
- krt18b (105897840): keratin, type I cytoskeletal 18b [K07604]
- krt18a.1 (105903279): keratin, type I cytoskeletal 18 [K07604]
- zgc:92380 (105907903): keratin, type I cytoskeletal 18 isoform X1 [K07604]
- krt99 (105911220): keratin 99 [K07604]
- krt98 (105911221): keratin 98 [K07604]
- krt15 (105911247): keratin, type I cytoskeletal 15 [K07604]
- krt94 (105911248): keratin 94 [K07604]
- 105912994: keratin, type I cytoskeletal 13-like [K07604]
- 105913032: keratin, type I cytoskeletal 13-like [K07604]
- 116219228: keratin, type I cytoskeletal 13-like [K07604]
- 116219972: keratin, type I cytoskeletal 13-like [K07604]
- 116222017: keratin, type I cytoskeletal 13-like [K07604]
- si:ch211-243g18.2 (122132222): keratin, type I cytoskeletal 18 [K07604]
- 105889752: keratin, type II cytoskeletal cochleal-like [K07605]
- 105889753: keratin, type II cytoskeletal cochleal-like [K07605]
- 105897863: keratin, type II cytoskeletal 8-like [K07605]
- 105897909: keratin, type II cytoskeletal 8-like [K07605]
- si:dkey-222n6.2 (105899251): intermediate filament protein ON3 [K07605]
- 105903273: keratin, type II cytoskeletal cochleal-like [K07605]
- 105903274: keratin, type II cytoskeletal 8-like [K07605]
- krt8 (105903278): keratin, type II cytoskeletal 8 [K07605]
- 105907904: keratin, type II cytoskeletal 8-like [K07605]
- 116218201: intermediate filament protein ON3-like [K07605]
- 116218256: intermediate filament protein ON3-like [K07605]
- 116220171: keratin, type II cytoskeletal cochleal-like [K07605]
- 116220172: keratin, type II cytoskeletal cochleal-like [K07605]
- 116220190: keratin, type II cytoskeletal 8-like [K07605]
- si:dkey-222f2.1 (122129877): keratin, type II cytoskeletal 8 [K07605]
- 105905621: vimentin-like [K07606]
- 105905633: vimentin-like [K07606]
- 105905643: vimentin-like [K07606]
- viml (105906980): vimentin like [K07606]
- vim (105910903): vimentin [K07606]
- 105911470: vimentin-like [K07606]
- 116222854: vimentin-like [K07606]
- 116222855: glial fibrillary acidic protein-like [K07606]
- 116222856: vimentin-like [K07606]
- 116222857: vimentin-like [K07606]
- 105892683: desmin [K07610]
- zgc:172323 (105897604): glial fibrillary acidic protein [K07610]
- 116221739: glial fibrillary acidic protein-like [K07610]
- zgc:55558 (105894964): zgc:55558 [K07827]
- 105897575: GTPase KRas [K07827]
- kras (105900436): GTPase KRas isoform X1 [K07827]
- nras (105889759): GTPase NRas [K07828]
- rras (105898756): ras-related protein R-Ras [K07830]
- rras2 (105906557): ras-related protein R-Ras2 [K07830]
- mrasb (105905680): ras-related protein M-Ras [K07831]
- rac2 (105892187): ras-related C3 botulinum toxin substrate 2 [K07860]
- rac3b (105891207): ras-related C3 botulinum toxin substrate 3 [K07861]
- rac3a (105899959): ras-related C3 botulinum toxin substrate 3a [K07861]
- lats1 (105899446): serine\/threonine-protein kinase LATS1 [K08791; EC 2.7.11.1]
- lats2 (105913267): serine\/threonine-protein kinase LATS2 [K08791; EC 2.7.11.1]
- csnk1a1 (105908144): casein kinase I isoform X1 [K08957; EC 2.7.11.1]
- jupb (105888679): junction plakoglobin [K10056]
- jupa (105911218): junction plakoglobin a isoform X1 [K10056]
- myo1d (105888723): unconventional myosin-Id [K10356]
- myo1ha (105889915): unconventional myosin-Ih [K10356]
- myo1g (105892140): LOW QUALITY PROTEIN: unconventional myosin-Ig [K10356]
- myo1hb (105892224): unconventional myosin-Ih [K10356]
- myo1f (105900853): unconventional myosin-If [K10356]
- myo1ca (105901055): unconventional myosin-Ic isoform X2 [K10356]
- myo1cb (105901420): myosin Ic, paralog b isoform X1 [K10356]
- myo1b (105908023): unconventional myosin-Ib isoform X3 [K10356]
- myo1eb (105908889): myosin IEb [K10356]
- myo7aa (105907837): myosin VIIAa isoform X7 [K10359]
- dspa (105899310): desmoplakin isoform X1 [K10381]
- pkp1b (105907439): plakophilin 1 [K10387]
- pkp1a (122131753): plakophilin 1 [K10387]
- pkp2 (105897492): plakophilin 2 [K12642]
- erbin (122131987): erbb2-interacting protein [K12796]
- ppp1r1b (105890797): protein phosphatase 1 regulatory subunit 1B [K15494]
- 105913036: protein phosphatase 1 regulatory subunit 1B [K15494]
- ywhabl (105896388): tyrosine 3-monooxygenase/tryptophan 5-monooxygenase activation protein, beta polypeptide like [K16197]
- ywhaqb (105896734): tyrosine 3-monooxygenase/tryptophan 5-monooxygenase activation protein, theta polypeptide b [K16197]
- 105897063: LOW QUALITY PROTEIN: 14-3-3 protein beta/alpha-B-like [K16197]
- ywhaba (105901861): 14-3-3 protein beta/alpha-A [K16197]
- ywhaz (105907711): 14-3-3 protein zeta/delta [K16197]
- 122132102: 14-3-3 protein beta/alpha-A-like [K16197]
- ywhag1 (105896085): 14-3-3 protein gamma-1 [K16198]
- ywhag2 (105911040): 14-3-3 protein gamma-B isoform X1 [K16198]
- ywhah (105913331): 14-3-3 protein eta [K16198]
- pcdh1b (105897458): protocadherin delta 1 [K16498]
- pcdh1a (105905969): protocadherin delta 1 [K16498]
- pcdh7a (105908367): protocadherin delta 1 [K16498]
- pcdh20l (105911129): protocadherin delta 1 [K16498]
- pcdh7b (105911373): protocadherin delta 1 [K16498]
- pcdh11 (105911623): protocadherin delta 1 [K16498]
- pcdh20 (105911670): protocadherin delta 1 [K16498]
- pcdh9 (105911794): protocadherin delta 1 [K16498]
- si:ch73-233f7.1 (105892997): protocadherin 12/17/18, delta 2 [K16499]
- 105898059: protocadherin 12/17/18, delta 2 [K16499]
- pcdh8.1 (105898062): protocadherin 12/17/18, delta 2 [K16499]
- pcdh8.2 (105898063): protocadherin 12/17/18, delta 2 [K16499]
- pcdh12 (105903134): protocadherin 12/17/18, delta 2 [K16499]
- pcdh18b (105905833): protocadherin 12/17/18, delta 2 [K16499]
- pcdh10b (105905862): protocadherin 12/17/18, delta 2 [K16499]
- pcdh1a1 (105905972): protocadherin 12/17/18, delta 2 [K16499]
- pcdh18a (105908424): protocadherin 12/17/18, delta 2 [K16499]
- pcdh10a (105908438): protocadherin 12/17/18, delta 2 [K16499]
- pcdh17 (105911803): protocadherin 12/17/18, delta 2 [K16499]
- pcdh19 (105911829): protocadherin 12/17/18, delta 2 [K16499, K28837]
- 105911939: protocadherin 12/17/18, delta 2 [K16499]
- 105911965: protocadherin 12/17/18, delta 2 [K16499]
- pcdh15b (105893581): protocadherin-15 [K16500]
- pcdh15a (105902262): protocadherin-15 [K16500]
- fat3a (105889704): protocadherin Fat 3a [K16506]
- fat1b (105901755): protocadherin Fat 1-like [K16506]
- fat2 (105906229): protocadherin Fat 2 [K16506]
- fat1a (105907041): protocadherin Fat 1a isoform X1 [K16506]
- fat3b (122129253): LOW QUALITY PROTEIN: protocadherin Fat 3-like [K16506]
- dchs2 (105903900): protocadherin-16/23 [K16507]
- dchs1b (105907404): protocadherin-16/23 [K16507]
- dchs1a (105909256): protocadherin-16/23 [K16507]
- fat4 (105906534): protocadherin Fat 4 [K16669]
- 122131835: Wilms tumor protein 1-interacting protein homolog [K16682]
- nf2a (105890024): merlin [K16684]
- nf2b (105890474): merlin [K16684]
- wwc1 (105911322): protein KIBRA [K16685]
- sav1 (105891001): scaffold protein salvador [K16686]
- yap1 (122130504): transcriptional coactivator YAP1 [K16687]
- wwtr1 (105898312): WW domain-containing transcription regulator protein 1 [K16820]
- actr2a (105901564): actin-related protein 2-A [K17260]
- zgc:101810 (105902945): actin-related protein 2 [K17260]
- actr2b (122130972): actin-related protein 2 [K17260]
- rock2a (105895559): rho-associated protein kinase 2 isoform X1 [K17388; EC 2.7.11.39]
- rock2b (105901497): rho-associated protein kinase 2b isoform X1 [K17388; EC 2.7.11.39]
- actr3b (105889382): actin-related protein 3B [K18584]
- 105900701: actin-related protein 3 [K18584]
- shoc2 (105903458): leucine-rich repeat protein SHOC2 [K19613]
- ankrd6b (105894828): ankyrin repeat domain-containing protein 6 [K21435]
- ankrd6a (105908228): ankyrin repeat domain-containing protein 6 [K21435]
- ush1c (105904768): harmonin [K21877]
- ush1gb (105893564): Usher syndrome type-1G protein [K21878]
- ush1ga (105899301): Usher syndrome type-1G protein [K21878]
- tmc3 (105891086): transmembrane channel-like protein 3 [K21988]
- 105900247: transmembrane channel-like protein 5 [K21988]
- tmc4 (105901610): transmembrane channel-like protein 7 [K21988]
- tmc2a (105902370): transmembrane channel-like protein 2-A [K21988]
- tmc2b (105902721): LOW QUALITY PROTEIN: transmembrane channel-like protein 2-B [K21988]
- tmc1 (105902722): transmembrane channel-like protein 1 [K21988]
- 105908947: transmembrane channel-like protein 6 [K21988]
- tmc6b (105910137): transmembrane channel-like protein 6b isoform X1 [K21988]
- tmc8 (116222112): transmembrane channel-like protein 7 [K21988]
- tmc7 (122132218): transmembrane channel-like protein 7 [K21988]
- cdh26.1 (116220188): cadherin 26 [K22658]
- lima1b (105907215): LIM domain and actin-binding protein 1 [K23026]
- lima1a (105912683): LIM domain and actin-binding protein 1 [K23026]
- evla (105899645): Ena/VASP-like protein [K23487]
- evlb (105902107): Ena/VASP-like protein [K23487]
- ctnnd2a (105890168): catenin delta-2 [K23491]
- ctnnd2b (105900529): catenin delta-2 [K23491]
- cib2 (105892468): calcium and integrin-binding protein 2 [K23837]
- 105889748: LHFPL tetraspan subfamily member 4 protein-like [K23893]
- lhfpl5b (105893618): LHFPL tetraspan subfamily member 5b [K23893]
- lhfpl5a (105898121): LHFPL tetraspan subfamily member 5 protein [K23893]
- lhfpl4b (105898894): LHFPL tetraspan subfamily member 3 protein [K23893]
- lhfpl2b (105901158): LHFPL tetraspan subfamily member 2b [K23893]
- lhfpl4a (105901822): LHFPL tetraspan subfamily member 4 protein isoform X1 [K23893]
- lhfpl6 (105903251): LHFPL tetraspan subfamily member 6 protein [K23893]
- lhfpl3 (105909603): LHFPL tetraspan subfamily member 3 protein isoform X1 [K23893]
- 105910363: LHFPL tetraspan subfamily member 3 protein-like [K23893]
- tmie (105900564): transmembrane inner ear expressed protein isoform X1 [K23907]
- pkp3b (105893087): plakophilin 3 [K28841]
- pkp3a (105905116): plakophilin 3 [K28841]
